Nitrogen metabolism - Nocardioides sp. JS614
KEGG pathway nca00910
Organism: Nocardioides sp. JS614 (Prokaryotes > Bacteria > Actinomycetota > Nocardioides)
Derived from the reference map by orthology, which does not show that the pathway is active here.
Class: Metabolism > Energy metabolism

Dissimilatory nitrate reduction, nitrate => ammonia (module M00530, complete in this genome)
1) Nitrate => Nitrite. Nitrite + Acceptor + H2O <=> Nitrate + Reduced acceptor (R00798, EC 1.7.99.-). Catalysed by assimilatory nitrate reductase electron transfer subunit: Noca_0351; nitrate reductase / nitrite oxidoreductase, alpha subunit: Noca_1346; nitrate reductase / nitrite oxidoreductase, beta subunit: Noca_1347; assimilatory nitrate reductase catalytic subunit: Noca_0350; nitrate reductase gamma subunit: Noca_1349. Alternatively: Nitrate + Hydroquinone <=> Nitrite + Quinone + H2O (R09497, EC 1.7.5.1). Catalysed by nitrate reductase / nitrite oxidoreductase, alpha subunit: Noca_1346; nitrate reductase / nitrite oxidoreductase, beta subunit: Noca_1347; nitrate reductase gamma subunit: Noca_1349.
2) Nitrite => Ammonia. Ammonia + 3 NAD+ + 2 H2O <=> Nitrite + 3 NADH + 3 H+ (R00787, EC 1.7.1.15). Catalysed by nitrite reductase (NADH) large subunit: Noca_0352; nitrite reductase (NADH) small subunit: Noca_0353, Noca_4025.

Denitrification, nitrate => nitrogen (module M00529, partly present)
1) Nitrate <=> Nitrite. Reaction R00798 (Noca_0351, Noca_1346, Noca_1347, Noca_0350, Noca_1349), as in step 1 of module M00530.
2) Nitrite => Nitric oxide. Nitric oxide + H2O + Ferricytochrome c <=> Nitrite + Ferrocytochrome c + H+ (R00783, EC 1.7.2.1). Catalysed by nitrite reductase (NO-forming): Noca_2101. Alternatively: Nitric oxide + H2O + Oxidized azurin <=> Nitrite + Reduced azurin + H+ (R00785, EC 1.7.2.1). Catalysed by nitrite reductase (NO-forming): Noca_2101.
3) Nitric oxide => Nitrous oxide. Reaction R00294. No gene is listed for this step.
4) Nitrous oxide => Nitrogen. Reaction R02804. No gene is listed for this step.

Further reactions
  Carbamoyl phosphate => Carbamate. ATP + Carbamate <=> ADP + Carbamoyl phosphate (R01395, EC 2.7.2.2). Catalysed by carbamate kinase: Noca_1504, Noca_2426.
  Ammonia => L-Glutamine. ATP + L-Glutamate + Ammonia <=> ADP + Orthophosphate + L-Glutamine (R00253, EC 6.3.1.2). Catalysed by glutamine synthetase: Noca_2587, Noca_0830, Noca_2046, Noca_2295.
  L-Glutamate <=> Ammonia. L-Glutamate + NAD+ + H2O <=> 2-Oxoglutarate + Ammonia + NADH + H+ (R00243, EC 1.4.1.2). Catalysed by glutamate dehydrogenase: Noca_1225.
  L-Glutamate <=> Ammonia. L-Glutamate + NADP+ + H2O <=> 2-Oxoglutarate + Ammonia + NADPH + H+ (R00248, EC 1.4.1.13, 1.4.1.4). Catalysed by glutamate dehydrogenase (NADP+): Noca_1658; glutamate synthase (NADPH) large chain: Noca_3022; glutamate synthase (NADPH) small chain: Noca_3021.
  L-Glutamine => L-Glutamate. 2 L-Glutamate + NADP+ <=> L-Glutamine + 2-Oxoglutarate + NADPH + H+ (R00114, EC 1.4.1.13). Catalysed by glutamate synthase (NADPH) large chain: Noca_3022; glutamate synthase (NADPH) small chain: Noca_3021.
  CO2 => HCO3-. HCO3- + H+ <=> CO2 + H2O (R10092, EC 4.2.1.1). Catalysed by carbonic anhydrase: Noca_2952; carbonic anhydrase: Noca_0359.
  2-Nitropropane => Nitrite. Ethylnitronate + Oxygen + Reduced FMN <=> Acetaldehyde + Nitrite + FMN + H2O (R00025, EC 1.13.12.16). Catalysed by nitronate monooxygenase: Noca_3377.

Other genes on the map
  Noca_0349: major facilitator superfamily MFS_1 [K02575]
  Noca_1345: major facilitator superfamily MFS_1 [K02575]

Modules complete in this genome
  Dissimilatory nitrate reduction, nitrate => ammonia (M00530)
